Organism: Avicennia marina
Source: MapMan bin assignment (PLAZA 5.0)

Core oscillator protein (1):
MSTRG.4794

Transcriptional CCA1 coregulator (1):
MSTRG.4601

Evening oscillator protein (2):
MSTRG.23003, MSTRG.4440

Time-of-day-dependent expressed repressor (5):
MSTRG.19127, MSTRG.29, MSTRG.5711, MSTRG.8547, MSTRG.8612

Morning element (6):
MSTRG.7517, MSTRG.8024, MSTRG.9924, MSTRG.11569, MSTRG.24702, MSTRG.16270

Evening element (21):
MSTRG.21219, MSTRG.20525, MSTRG.10522, MSTRG.1673, MSTRG.28233, MSTRG.27082, MSTRG.19131, MSTRG.9491, MSTRG.8327, MSTRG.16578, MSTRG.27792, MSTRG.8707, MSTRG.9516, MSTRG.22550, MSTRG.26732, MSTRG.10957, MSTRG.25934, MSTRG.5266, MSTRG.4839, MSTRG.19472, MSTRG.17293

Regulator (6):
MSTRG.4019, MSTRG.21555, MSTRG.21848, MSTRG.9995, MSTRG.18236, MSTRG.24745

Regulator (1):
MSTRG.16892

Light-dependent regulator (2):
MSTRG.16858, MSTRG.20034

MapMan bin: Multi-process regulation > circadian clock system
Identifier: 27.1
Parent bin: Multi-process regulation
Child terms with annotated genes: Multi-process regulation > circadian clock system > core oscillator protein (LHY/CCA1) (1); Multi-process regulation > circadian clock system > transcriptional CCA1 coregulator (CSU4) (1); Multi-process regulation > circadian clock system > evening oscillator protein (TOC1) (2); Multi-process regulation > circadian clock system > time-of-day-dependent expressed repressor (PRR) (5); Multi-process regulation > circadian clock system > morning element regulation (6); Multi-process regulation > circadian clock system > evening element regulation (21); Multi-process regulation > circadian clock system > circadian clock regulator (TIC) (6); Multi-process regulation > circadian clock system > circadian clock regulator (FIO1) (1); Multi-process regulation > circadian clock system > light-dependent circadian clock regulator (XCT) (2)
